Organism: Sorghum bicolor
Source: MapMan bin assignment (PLAZA 5.0)

Genes assigned to this bin (3):
- LOC8061477 (cytochrome c)
- LOC8064308 (cytochrome c)
- LOC8076974 (cytochrome c)

MapMan bin: Cellular respiration > oxidative phosphorylation > cytochrome c > cytochrome c protein
Identifier: 2.4.4.1
Parent bin: Cellular respiration > oxidative phosphorylation > cytochrome c
